Lysine biosynthesis in Paenalkalicoccus suaedae M4U3P1

Genome GCF_006965545.2 (Bacilli); 9 of 12 orthologous groups present.

- MetL1, Aspartate kinase (COG0527; EC 2.7.2.4): FLK61_RS10510 (WP_176009417.1, 400 aa), FLK61_RS13770 (WP_176009966.1, 415 aa), FLK61_RS18825 (WP_176010879.1, 454 aa)
- Asd, Aspartate-semialdehyde dehydrogenase (COG0136; EC 1.2.1.11): FLK61_RS10515 (WP_176009418.1, 348 aa)
- DapA, 4-hydroxy-tetrahydrodipicolinate synthase (COG0329; EC 4.3.3.7): FLK61_RS09450 (WP_176009222.1, 295 aa), FLK61_RS10505 (WP_176009416.1, 295 aa), FLK61_RS17805 (WP_176010695.1, 304 aa)
- DapB, 4-hydroxy-tetrahydrodipicolinate reductase (COG0289; EC 1.17.1.8): FLK61_RS09075 (WP_176009151.1, 264 aa)
- DapD, Tetrahydrodipicolinate N-succinyltransferase (COG2171; EC 2.3.1.117): FLK61_RS11620 (WP_176009622.1, 239 aa)
- AbgB, N-acetyldiaminopimelate deacetylase (COG1473; EC 3.5.1.47): FLK61_RS04775 (WP_176008372.1, 432 aa), FLK61_RS04780 (WP_176008373.1, 396 aa), FLK61_RS07090 (WP_176008788.1, 393 aa), FLK61_RS11615 (WP_176009621.1, 379 aa), FLK61_RS18680 (WP_176010851.1, 390 aa)
- DapF, Diaminopimelate epimerase (COG0253; EC 5.1.1.7): FLK61_RS07415 (WP_176008845.1, 324 aa)
- LysA, Diaminopimelate decarboxylase (COG0019; EC 4.1.1.20): FLK61_RS08640 (WP_176009069.1, 442 aa)
- LysX, LysW-2-aminoadipate ligase (COG0189; EC 6.3.2.43): FLK61_RS13130 (WP_176009846.1, 298 aa), FLK61_RS13135 (WP_176009847.1, 280 aa), FLK61_RS18595 (WP_176010836.1, 313 aa)
Not found in this genome: ARO8 (COG1167), Lys2b (COG3320), Saccharopine reductase (COG1748)
